MapMan bin: Nucleotide metabolism
Species: Arabidopsis thaliana
Database: MapMan bin assignment (PLAZA 5.0)
Identifier: 6
Child terms with annotated genes: Nucleotide metabolism > purines (65); Nucleotide metabolism > pyrimidines (40); Nucleotide metabolism > deoxynucleotides (19)

Nucleotide metabolism > purines (65):
AAH, ADK, ADK1, ADK2, ADSS, AGK2, ALN, AMK2, APT1, APT2, APT3, APT4, APT5, ASE1, ASE2, ASE3, AT1G14230, AT1G14240, AT1G14250, AT1G16350, AT1G31220, AT1G36280, AT1G63660, AT1G75210, AT1G79470,
AT2G02970, AT2G05140, AT2G26230, AT2G35040, AT2G37690, AT2G39270, AT3G01820, AT3G05300, AT3G06200, AT3G09990, AT4G04880, AT4G05140, AT4G18440, AT5G28050, AT5G35170, AT5G50370, AZG1, AZG2, ENT4, ENT6, ENT7, FAC1, FUR1, GK-1, HGPT,
NSH3, NSH4, NSH5, PM-ANT, PUR2, PUR4, PUR5, PUR7, TTL, UAH, UGLYAH, URH1, URH2, XDH1, XDH2

Nucleotide metabolism > pyrimidines (40):
- AT4G20320 (CTP synthase family protein)
- AT4G29570 (Cytidine/deoxycytidylate deaminase family protein)
- AT4G02120 (CTP synthase family protein)
- AT4G29640 (Cytidine/deoxycytidylate deaminase family protein)
- UPP (uracil phosphoribosyltransferase)
- AT4G29610 (Cytidine/deoxycytidylate deaminase family protein)
- AT4G29650 (Cytidine/deoxycytidylate deaminase family protein)
- emb2742 (CTP synthase family protein)
- AT4G29600 (Cytidine/deoxycytidylate deaminase family protein)
- UKL2 (uridine kinase-like 2)
- AT1G50510 (indigoidine synthase A family protein)
- AT3G60961 (P-loop containing nucleoside triphosphate hydrolases superfamily protein)
- UKL4 (uridine kinase-like 4)
- PYRD (pyrimidine d)
- UK/UPRT1 (uridine kinase/uracil phosphoribosyltransferase 1)
- AT4G25280 (P-loop containing nucleoside triphosphate hydrolases superfamily protein)
- PYR4 (pyrimidin 4)
- CARA (carbamoyl phosphate synthetase A)
- PYR6 (P-loop containing nucleoside triphosphate hydrolases superfamily protein)
- UKL3 (uridine kinase-like 3)
- PYD1 (pyrimidine 1)
- AT4G29630 (Cytidine/deoxycytidylate deaminase family protein)
- AGT2 (alanine:glyoxylate aminotransferase 2)
- AT2G34890 (CTP synthase family protein)
- AT1G49350 (pfkB-like carbohydrate kinase family protein)
- AT1G30820 (CTP synthase family protein)
- UKL5 (uridine kinase-like 5)
- CARB (carbamoyl phosphate synthetase B)
- PYD4 (PYRIMIDINE 4)
- AT3G18680 (Amino acid kinase family protein)
- AGT3 (alanine:glyoxylate aminotransferase 3)
- BETA-UP (beta-ureidopropionase)
- AT3G54470 (uridine 5'-monophosphate synthase / UMP synthase (PYRE-F) (UMPS))
- CDA1 (cytidine deaminase 1)
- PYD2 (pyrimidine 2)
- PYRB (PYRIMIDINE B)
- AT2G38680 (5'-nucleotidase / magnesium ion binding protein)
- AT4G29580 (Cytidine/deoxycytidylate deaminase family protein)
- AT3G60180 (P-loop containing nucleoside triphosphate hydrolases superfamily protein)
- AT4G29620 (Cytidine/deoxycytidylate deaminase family protein)

Nucleotide metabolism > deoxynucleotides (19):
AT2G21550, AT3G48540, AT4G23895, AT4G23900, AT5G40270, AT5G40290, dNK, DUT1, NDPK1, NDPK2, NDPK3, RNR1, RNR2A, THY-1, THY-2, TK1a, TK1b, TSO2, ZEU1
